Carotenoid biosynthesis - Nocardia farcinica IFM 10152
KEGG pathway nfa00906
Organism: Nocardia farcinica IFM 10152 (Prokaryotes > Bacteria > Actinomycetota > Nocardia)
Genes are placed on KEGG's reference pathway by orthology. The organism may not use every step.
Class: Metabolism > Metabolism of terpenoids and polyketides

Lycopene biosynthesis, geranylgeranyl-PP => lycopene (module M00097, complete in this genome)
1. Geranylgeranyl diphosphate => Prephytoene diphosphate. 2 Geranylgeranyl diphosphate <=> Diphosphate + Prephytoene diphosphate (R02065, EC 2.5.1.32). Catalysed by 15-cis-phytoene synthase: crtB1 (NFA_17350), crtB2 (NFA_43980).
2. Prephytoene diphosphate => 15-cis-Phytoene. Prephytoene diphosphate <=> Diphosphate + 15-cis-Phytoene (R04218, EC 2.5.1.32). Catalysed by 15-cis-phytoene synthase: crtB1, crtB2.
3. 15-cis-Phytoene => 15,9'-dicis-Phytofluene. Reaction R09653. No gene is listed for this step.
4. 15,9'-dicis-Phytofluene => 9,15,9'-tricis-zeta-Carotene. Reaction R09654. No gene is listed for this step.
5. 9,15,9'-tricis-zeta-Carotene => 9,9'-dicis-zeta-Carotene. Reaction R09655. No gene is listed for this step.
6. 9,9'-dicis-zeta-Carotene => 7,9,9'-tricis-Neurosporene. Reaction R09656. No gene is listed for this step.
7. 7,9,9'-tricis-Neurosporene => 7,9,7',9'-tetracis-Lycopene. Reaction R09658. No gene is listed for this step.
8. 7,9,7',9'-tetracis-Lycopene => Lycopene. Reaction R07512. No gene is listed for this step.
9. From the product of step 2: 15-cis-Phytoene => all-trans-Phytofluene. 15-cis-Phytoene + Acceptor <=> all-trans-Phytofluene + Reduced acceptor (R09692, EC 1.3.99.28, 1.3.99.29, 1.3.99.31). Catalysed by phytoene desaturase: crtI1 (NFA_17370), crtI2 (NFA_43990).
10. all-trans-Phytofluene => all-trans-zeta-Carotene. all-trans-Phytofluene + Acceptor <=> all-trans-zeta-Carotene + Reduced acceptor (R04787, EC 1.3.99.28, 1.3.99.29, 1.3.99.31). Catalysed by phytoene desaturase: crtI1, crtI2.
11. all-trans-zeta-Carotene => all-trans-Neurosporene. all-trans-zeta-Carotene + Reduced acceptor + Oxygen <=> all-trans-Neurosporene + 2 H2O + Acceptor (R04798, EC 1.3.99.26, 1.3.99.28, 1.3.99.31). Catalysed by phytoene desaturase: crtI1, crtI2.
12. all-trans-Neurosporene => Lycopene. all-trans-Neurosporene + Reduced acceptor + Oxygen <=> Lycopene + Acceptor + 2 H2O (R04800, EC 1.3.99.26, 1.3.99.31). Catalysed by phytoene desaturase: crtI1, crtI2.

Zeaxanthin biosynthesis, lycopene => beta-carotene => zeaxanthin (module M01045, partly present)
1. Lycopene <=> gamma-Carotene (R05341, EC 5.5.1.19). Catalysed by lycopene beta-cyclase: crtL2 (NFA_34900), crtL1 (NFA_7290).
2. gamma-Carotene <=> beta-Carotene (R03824, EC 5.5.1.19). Catalysed by lycopene beta-cyclase: crtL2, crtL1.
3. beta-Carotene => beta-Cryptoxanthin. Reaction R07558. No gene is listed for this step.
4. beta-Cryptoxanthin => Zeaxanthin. Reaction R07559. No gene is listed for this step.

Further reactions
  delta-Carotene <=> alpha-Carotene (R06962, EC 5.5.1.19). Catalysed by lycopene beta-cyclase: crtL2, crtL1.
  Prephytoene diphosphate => 15-cis-Phytoene. Prephytoene diphosphate <=> all-trans-Phytoene + Diphosphate (R07270, EC 2.5.1.32). Catalysed by 15-cis-phytoene synthase: crtB1, crtB2.
  all-trans-Neurosporene <=> beta-Zeacarotene (R04801, EC 5.5.1.19). Catalysed by lycopene beta-cyclase: crtL2, crtL1.
  beta-Zeacarotene <=> 7,8-Dihydro-beta-carotene (R07856, EC 5.5.1.19). Catalysed by lycopene beta-cyclase: crtL2, crtL1.

Compounds on the reference map, across all species
Geranylgeranyl diphosphate; trans,trans-Farnesyl diphosphate; beta-Carotene; Prephytoene diphosphate; Presqualene diphosphate; all-trans-Phytoene; all-trans-Phytofluene; 15-cis-Phytoene; all-trans-zeta-Carotene; all-trans-Neurosporene; Lycopene; alpha-Carotene; beta-Zeacarotene; gamma-Carotene; Abscisate; Zeaxanthin; Antheraxanthin; Astaxanthin; Canthaxanthin; Capsanthin; Capsorubin; delta-Carotene; Zeinoxanthin; beta-Cryptoxanthin; Echinenone; Lutein; Neoxanthin; Neurosporaxanthin; Torulene; Violaxanthin; Strigol; Phaseic acid; 9'-cis-Neoxanthin; 9-cis-Violaxanthin; Xanthoxin; Xanthoxic acid; Abscisic aldehyde; Abscisic alcohol; 8'-Hydroxyabscisate; 9,9'-dicis-zeta-Carotene; 7,9,7',9'-tetracis-Lycopene; 1'-Hydroxy-gamma-carotene; 1'-Hydroxytorulene; 1'-Hydroxy-gamma-carotene glucoside; 1'-Hydroxy-gamma-carotene glucoside ester; 3,4-Dehydrolycopene; 3,4-Dehydrorhodopin; Anhydrorhodovibrin; Rhodovibrin; Hydroxyspirilloxanthin; Spirilloxanthin; 2-Ketospirilloxanthin; 2,2'-Diketospirilloxanthin; 3,4-Dihydroanhydrorhodovibrin; 3',4'-Dihydrorhodovibrin; 3,4,3',4'-Tetrahydrospirilloxanthin; Chloroxanthin; 3,4-Dihydrospheroidene; Demethylspheroidene; Spheroidene; Hydroxyspheroidene; Spheroidenone; Hydroxyspheroidenone; Chlorobactene; Hydroxychlorobactene; Hydroxychlorobactene glucoside; Hydroxychlorobactene glucoside ester; (2'S)-Deoxymyxol 2'-(2,4-di-O-methyl-alpha-L-fucoside); (3R,2'S)-Myxol 2'-(2,4-di-O-methyl-alpha-L-fucoside); (2'S)-Deoxymyxol 2'-alpha-L-fucoside; (3R,2'S)-Myxol 2'-alpha-L-fucoside; (3S,2'S)-4-Ketomyxol 2'-alpha-L-fucoside; Isorenieratene; 3'-Hydroxyechinenone; 3-Hydroxyechinenone; Phoenicoxanthin; Adonixanthin; Zeaxanthin diglucoside; Abscisic acid glucose ester; Dihydrophaseic acid; alpha-Cryptoxanthin; Thermocryptoxanthin; Thermozeaxanthin; Thermobiszeaxanthin; 4,4'-Diapophytoene; 4,4'-Diaponeurosporene; 4,4'-Diaponeurosporenic acid; Glucosyl-4,4'-diaponeurosporenoate; Staphyloxanthin; Rhodopinal; Rhodopinal glucoside; (2S,2'S)-Oscillol; (2S,2'S)-Oscillol 2,2'-di(alpha-L-fucoside); epsilon-Carotene; R.g.-Keto I; R.g.-Keto III; Thiothece-474; Okenone; Caloxanthin; Nostoxanthin; 7,8-Dihydro-beta-carotene; beta-Isorenieratene; Astaxanthin diester; Strigolactone ABC-rings; 5-Deoxystrigol; 7,9,9'-tricis-Neurosporene; 9,15,9'-tricis-zeta-Carotene; 15,9'-dicis-Phytofluene; 1-Hydroxy-1,2-dihydrolycopene; 4,4'-Diapolycopene; 4,4'-Diapolycopenedial; 4'-Apo-beta,psi-caroten-4'-al; 9-cis-beta-Carotene; 9-cis-10'-Apo-beta-carotenal; Carlactone; 4,4'-Diapolycopene-4,4'-dioate; Dihydroisopentenyldehydrorhodopin; Isopentenyldehydrorhodopin; Dihydrobisanhydrobacterioruberin; 1'-Hydroxy-1',2'-dihydro-beta,psi-caroten-4'-one; Bisanhydrobacterioruberin; Monoanhydrobacterioruberin; Bacterioruberin

Modules complete in this genome
  Lycopene biosynthesis, geranylgeranyl-PP => lycopene (M00097)

Related pathways
  Terpenoid backbone biosynthesis
